Glycolate biosynthesis in Thioclava dalianensis

Class: Organic acid metabolism. Proteins placed by automatic annotation (unreviewed entries).

Sub-pathway: glycolate from 2-phosphoglycolate
Step 1 of 1: phosphoglycolate phosphatase (EC 3.1.3.18). Genes: DL1_00445 (A0A074TIN8)
  2-phosphoglycolate + H2O = glycolate + phosphate [RHEA:14369]
